Galactose metabolism in Cronobacter sakazakii ES15
Subsystem of AGORA2 Cronobacter sakazakii ES15, a genome-scale metabolic model of Cronobacter sakazakii ES15, version 2.01. It holds 12 reactions and 21 genes.

- 6-Phospho-D-galactose <-> D-Tagatose 6-phosphate in the cytosol. galactose-6-phosphate isomerase (EC 5.3.1.26), encoded by ES15_RS16330 or WP_041460897.1.
- D-Galactonate -> 2-Dehydro-3-deoxy-D-galactonate + H2O in the cytosol. galactonate dehydratase (EC 4.2.1.6), encoded by (ES15_RS19495 or dgoD [WP_007891107.1]) or (dgoD [WP_007891107.1] or ES15_RS19495).
- 2-Dehydro-3-deoxy-D-galactonate + ATP -> 2-Dehydro-3-deoxy-D-galactonate 6-phosphate + ADP + H+ in the cytosol. 2-dehydro-3-deoxygalactonokinase (EC 2.7.1.58), encoded by ES15_RS19505.
- 2-Dehydro-3-deoxy-D-galactonate 6-phosphate <-> Glyceraldehyde 3-phosphate + Pyruvate in the cytosol. 2-dehydro-3-deoxy-6-phosphogalactonate aldolase (EC 4.1.2.21), encoded by ES15_RS19500 or ES15_RS03195.
- 3-Ketolactose + H2O <-> 3-Keto-beta-D-galactose + beta D-glucose in the cytosol. 3-Ketolactose galactohydrolase, encoded by ES15_RS15355 or WP_014729670.1 or ES15_RS16965.
- H2O + Lactose -> D-Galactose + D-glucose in the cytosol. b-galactosidase (EC 3.2.1.23), encoded by (WP_014729670.1 or ES15_RS15355 or ES15_RS16965) or (ES15_RS15355 or WP_014729670.1 or ES15_RS16965).
- ATP + D-Galactose -> ADP + D-galactopyranose 1-phosphate + H+ in the cytosol. Galactokinase (EC 2.7.1.6), encoded by WP_014729292.1 or ES15_RS13400.
- D-galactopyranose 1-phosphate + H+ + UTP <-> Diphosphate + UDP-D-galactose(2-) in the cytosol. Galactose-1-Phosphate Uridylyltransferase (EC 2.7.7.10, 2.7.7.64), encoded by galT [WP_012125318.1] or ES15_RS13395.
- UDPglucose <-> UDP-D-galactose(2-) in the cytosol. UDPglucose 4-Epimerase (EC 5.1.3.2), encoded by WP_032983216.1 or ES15_RS13390 or ES15_RS07165.
- D-galactopyranose 1-phosphate + UDPglucose <-> D-Glucose 1-phosphate + UDP-D-galactose(2-) in the cytosol. UDPglucose-Hexose-1-Phosphate Uridylyltransferase (EC 2.7.7.12), no gene assigned.
- D-Glucose 1-phosphate + H+ + UTP <-> Diphosphate + UDPglucose in the cytosol. UTP-Glucose-1-Phosphate Uridylyltransferase (EC 2.7.7.9), encoded by ES15_RS07170 or ES15_RS08905 or galU [WP_007850600.1].
- 1,4-Lactone + H2O <-> 4-Hydroxyacid + H+ in the cytosol. 1,4-Lactone hydroxyacylhydrolase, encoded by WP_014729550.1.